Organism: Daucus carota
Source: MapMan bin assignment (PLAZA 5.0)

Genes assigned to this bin (1):
- DCAR_024795

MapMan bin: Multi-process regulation > phosphatidylinositol and inositol phosphate system > biosynthesis > inositol phosphate kinase activities > inositol trisphosphate kinase (ITPK4)
Identifier: 27.5.1.5.4
Parent bin: Multi-process regulation > phosphatidylinositol and inositol phosphate system > biosynthesis > inositol phosphate kinase activities
